23S rRNA modification in Thermacetogenium phaeum DSM 12270

Genome GCF_000305935.1 (Clostridia); 4 of 12 orthologous groups present.

- RlmH, 23S rRNA pseudoU1915 N3-methylase RlmH (COG1576; EC 2.1.1.177): TPH_RS13905 (WP_028991258.1, 156 aa)
  pseudouridine(1915) in 23S rRNA + S-adenosyl-L-methionine = N(3)-methylpseudouridine(1915) in 23S rRNA + S-adenosyl-L-homocysteine + H(+)
- RlhA, 23S rRNA C2501 and tRNA U34 5'-hydroxylation protein RlhA/YrrN/YrrO (COG0826): TPH_RS06735 (WP_201764509.1, 859 aa), TPH_RS11085 (WP_015051294.1, 659 aa)
- RluA, 23S rRNA- or tRNA-specific pseudouridine synthase RluA (COG0564; EC 5.4.99.28;EC 5.4.99.29): TPH_RS06510 (WP_015050399.1, 313 aa)
  uridine(32) in tRNA = pseudouridine(32) in tRNA; uridine(746) in 23S rRNA = pseudouridine(746) in 23S rRNA
- YhaM, 23S rRNA maturation 3'-5' exoribonuclease YhaM (COG3481): TPH_RS00985 (WP_015049358.1, 319 aa)
Not found in this genome: RlmE (COG0293), RlmF (COG3129), RlmJ (COG2961), RlmK (COG1092), RlmL (COG0116), RlmM (COG2933), RlmN (COG0820), MrnC (COG1939)
